A KEGG organism pathway
Organism: Photorhabdus akhurstii (Prokaryotes > Bacteria > Enterobacteria > Photorhabdus)
Projected from a reference pathway through KEGG orthologs, so not all of it need apply to this organism.

## Reaction sequence 1 (genes listed for only part of it)
(1) Sulfur-carrier protein => Adenylyl-[sulfur-carrier protein]. Sulfur-carrier protein + ATP <=> Adenylyl-[sulfur-carrier protein] + Diphosphate (R07459, EC 2.7.7.73). Catalysed by sulfur carrier protein ThiS adenylyltransferase: B0X70_02300.
(2) Adenylyl-[sulfur-carrier protein] => Thiocarboxy-[sulfur-carrier protein]. [Enzyme]-S-sulfanylcysteine + Adenylyl-[sulfur-carrier protein] + Reduced acceptor <=> AMP + Thiocarboxy-[sulfur-carrier protein] + [Enzyme]-cysteine + Acceptor (R07461, EC 2.8.1.4). Catalysed by tRNA uracil 4-sulfurtransferase: B0X70_19345.
(3) New starting compound: L-Tyrosine => Iminoglycine. L-Tyrosine + S-Adenosyl-L-methionine + Reduced acceptor <=> Iminoglycine + 4-Cresol + 5'-Deoxyadenosine + L-Methionine + Acceptor (R10246, EC 4.1.99.19). Catalysed by 2-iminoacetate synthase: B0X70_02285.
(4) 1-Deoxy-D-xylulose 5-phosphate + Iminoglycine + Thiocarboxy-[sulfur-carrier protein] => 2-[(2R,5Z)-2-Carboxy-4-methylthiazol-5(2H)-ylidene]ethyl phosphate. 1-Deoxy-D-xylulose 5-phosphate + Iminoglycine + Thiocarboxy-[sulfur-carrier protein] <=> 2-[(2R,5Z)-2-Carboxy-4-methylthiazol-5(2H)-ylidene]ethyl phosphate + Sulfur-carrier protein + 2 H2O (R10247, EC 2.8.1.10). Catalysed by thiazole synthase: B0X70_02290.
(5) 2-[(2R,5Z)-2-Carboxy-4-methylthiazol-5(2H)-ylidene]ethyl phosphate => 2-(2-Carboxy-4-methylthiazol-5-yl)ethyl phosphate. Reaction R09977. No gene is listed for this step.
(6) New starting compound: Aminoimidazole ribotide => 4-Amino-2-methyl-5-(phosphooxymethyl)pyrimidine. Aminoimidazole ribotide + S-Adenosyl-L-methionine <=> 4-Amino-2-methyl-5-(phosphooxymethyl)pyrimidine + 5'-Deoxyadenosine + L-Methionine + Formate + CO (R03472, EC 4.1.99.17). Catalysed by phosphomethylpyrimidine synthase: B0X70_02310.
(7) 4-Amino-2-methyl-5-(phosphooxymethyl)pyrimidine => 4-Amino-5-hydroxymethyl-2-methylpyrimidine diphosphate. ATP + 4-Amino-2-methyl-5-(phosphooxymethyl)pyrimidine <=> ADP + 4-Amino-5-hydroxymethyl-2-methylpyrimidine diphosphate (R04509, EC 2.7.4.7). Catalysed by hydroxymethylpyrimidine/phosphomethylpyrimidine kinase: B0X70_14185.
(8) 4-Amino-5-hydroxymethyl-2-methylpyrimidine diphosphate + 2-(2-Carboxy-4-methylthiazol-5-yl)ethyl phosphate => Thiamin monophosphate. 4-Amino-5-hydroxymethyl-2-methylpyrimidine diphosphate + 2-(2-Carboxy-4-methylthiazol-5-yl)ethyl phosphate <=> Thiamin monophosphate + Diphosphate + CO2 (R10712, EC 2.5.1.3). Catalysed by thiamine-phosphate pyrophosphorylase: B0X70_02305.
(9) Thiamin monophosphate => Thiamin diphosphate. ATP + Thiamin monophosphate <=> ADP + Thiamin diphosphate (R00617, EC 2.7.4.16). Catalysed by thiamine-monophosphate kinase: B0X70_19385.

## Reaction sequence 2 (genes listed for only part of it)
(1) 5-(2-Hydroxyethyl)-4-methylthiazole => 4-Methyl-5-(2-phosphooxyethyl)thiazole. Reaction R04448. No gene is listed for this step.
(2) New starting compound: 4-Amino-5-hydroxymethyl-2-methylpyrimidine => 4-Amino-2-methyl-5-(phosphooxymethyl)pyrimidine. ATP + 4-Amino-5-hydroxymethyl-2-methylpyrimidine <=> ADP + 4-Amino-2-methyl-5-(phosphooxymethyl)pyrimidine (R03471, EC 2.7.1.49). Catalysed by hydroxymethylpyrimidine/phosphomethylpyrimidine kinase: B0X70_14185.
(3) 4-Amino-2-methyl-5-(phosphooxymethyl)pyrimidine => 4-Amino-5-hydroxymethyl-2-methylpyrimidine diphosphate. Reaction R04509 (B0X70_14185), as in step 7 of reaction sequence 1.
(4) 4-Amino-5-hydroxymethyl-2-methylpyrimidine diphosphate + 4-Methyl-5-(2-phosphooxyethyl)thiazole => Thiamin monophosphate. 4-Amino-5-hydroxymethyl-2-methylpyrimidine diphosphate + 4-Methyl-5-(2-phosphooxyethyl)thiazole <=> Diphosphate + Thiamin monophosphate (R03223, EC 2.5.1.3). Catalysed by thiamine-phosphate pyrophosphorylase: B0X70_02305.

## Further reactions
* Thiamin monophosphate => Thiamine. Thiamin monophosphate + H2O <=> Thiamine + Orthophosphate (R02135, EC 3.1.3.1, 3.1.3.100). Catalysed by alkaline phosphatase: B0X70_02995; ribosome biogenesis GTPase / thiamine phosphate phosphatase: B0X70_23160.
* Thiamin diphosphate => Thiamin monophosphate. Thiamin diphosphate + H2O <=> Thiamin monophosphate + Orthophosphate (R00615, EC 3.6.1.-). Catalysed by ribosome biogenesis GTPase / thiamine phosphate phosphatase: B0X70_23160.
* Thiamin diphosphate => Thiamin triphosphate. Thiamin diphosphate + ADP <=> Thiamin triphosphate + AMP (R11319, EC 2.7.4.3). Catalysed by adenylate kinase: B0X70_19105.
* Thiamine => Thiamin monophosphate. ATP + Thiamine <=> ADP + Thiamin monophosphate (R02134, EC 2.7.1.89). Catalysed by thiamine kinase: B0X70_14425.
* D-Glyceraldehyde 3-phosphate + Pyruvate => 1-Deoxy-D-xylulose 5-phosphate. Pyruvate + D-Glyceraldehyde 3-phosphate <=> 1-Deoxy-D-xylulose 5-phosphate + CO2 (R05636, EC 2.2.1.7). Catalysed by 1-deoxy-D-xylulose-5-phosphate synthase: B0X70_19360.
* [Enzyme]-cysteine + L-Cysteine => [Enzyme]-S-sulfanylcysteine. [Enzyme]-cysteine + L-Cysteine <=> [Enzyme]-S-sulfanylcysteine + L-Alanine (R07460, EC 2.8.1.7). Catalysed by cysteine desulfurase: B0X70_04985, B0X70_15910, B0X70_16920, B0X70_23625.

## Other genes on the map
* B0X70_18055: formimidoyl fortimicin

Name of this pathway: Thiamine metabolism - Photorhabdus akhurstii
KEGG pathway pakh00730
Class: Metabolism > Metabolism of cofactors and vitamins

## Modules complete in this genome
* Thiamine biosynthesis, prokaryotes, AIR (+ DXP/tyrosine) => TMP/TPP (M00127)
